A KEGG organism pathway
Organism: Haemophilus parainfluenzae (Prokaryotes > Bacteria > other Gammaproteobacteria > Haemophilus)
Genes are placed on KEGG's reference pathway by orthology. The organism may not use every step.

[Interactions and regulation (reference wiring, genes placed by orthology)]
Key: -> activation, -| inhibition, => induced expression, =| repressed expression, --- binding, -+- dissociation, ..> indirect effect, -/- lost interaction, ... state change.
PARA_14800 [sapA] --- PARA_14790 [sapB]
PARA_10390 [cpxA] -> PARA_10400 [cpxR]
PARA_10400 [cpxR] => PARA_19920 [amiABC]; PARA_05560 [dsbA]/PARA_14910 [dsbA]
PARA_14770 [sapD] --- PARA_14790 [sapB]
PARA_14760 [sapF] --- PARA_14780 [sapC]
PARA_10010 [acrA] --- PARA_10020 [acrB]
PARA_10200 [lpxA] -> KDO2-lipid A

[Genes]
PARA_14800: predicted antimicrobial peptide transporter subunit [K19226]
PARA_14790: predicted antimicrobial peptide transporter subunit [K19227]
PARA_14780: predicted antimicrobial peptide transporter subunit [K19228]
PARA_14770: predicted antimicrobial peptide transporter subunit [K19229]
PARA_14760: predicted antimicrobial peptide transporter subunit [K19230]
PARA_10390: sensory histidine kinase in two-component regulatory system with CpxR [K07640; EC 2.7.13.3]
PARA_10400: DNA-binding response regulator in two-component regulatory system with CpxA [K07662]
PARA_19920: unnamed protein product [K01448; EC 3.5.1.28]
PARA_05560: periplasmic protein disulfide isomerase I [K03673; EC 1.8.4.15]
PARA_14910: unnamed protein product [K03673; EC 1.8.4.15]
PARA_10010: unnamed protein product [K03585]
PARA_10020: multidrug efflux system protein [K18138]
PARA_10200: UDP-N-acetylglucosamine acetyltransferase [K00677; EC 2.3.1.129]

The pathway described above: Cationic antimicrobial peptide (CAMP) resistance - Haemophilus parainfluenzae
KEGG pathway hpr01503
Class: Human Diseases > Drug resistance: antimicrobial
